Aminoacyl-tRNA biosynthesis - Solanum stenotomum
KEGG pathway sstn00970
Organism: Solanum stenotomum (Eukaryotes > Plants > Eudicots > Nightshade family)
The steps and any description are KEGG's general ones. This genome's genes are matched to them by orthology.
Class: Genetic Information Processing > Translation

## Reactions
- L-Tyrosine => L-Tyrosyl-tRNA(Tyr). ATP + L-Tyrosine + tRNA(Tyr) <=> AMP + Diphosphate + L-Tyrosyl-tRNA(Tyr) (R02918, EC 6.1.1.1). Catalysed by tyrosyl-tRNA synthetase: 125871945, 125876502, 125877610.
- L-Alanine => L-Alanyl-tRNA. ATP + L-Alanine + tRNA(Ala) <=> AMP + Diphosphate + L-Alanyl-tRNA (R03038, EC 6.1.1.7). Catalysed by alanyl-tRNA synthetase: 125858148, 125864691.
- L-Arginine => L-Arginyl-tRNA(Arg). ATP + L-Arginine + tRNA(Arg) <=> AMP + Diphosphate + L-Arginyl-tRNA(Arg) (R03646, EC 6.1.1.19). Catalysed by arginyl-tRNA synthetase: 125861974.
- L-Asparagine => L-Asparaginyl-tRNA(Asn). ATP + L-Asparagine + tRNA(Asn) <=> AMP + Diphosphate + L-Asparaginyl-tRNA(Asn) (R03648, EC 6.1.1.22). Catalysed by asparaginyl-tRNA synthetase: 125859628, 125864549, 125871015.
- L-Asparaginyl-tRNA(Asn) => L-Aspartyl-tRNA(Asn). L-Asparaginyl-tRNA(Asn) + L-Glutamate + Orthophosphate + ADP <=> L-Aspartyl-tRNA(Asn) + L-Glutamine + ATP + H2O (R04212, EC 6.3.5.6). Catalysed by aspartyl-tRNA(Asn)/glutamyl-tRNA(Gln) amidotransferase subunit A: 125865463; aspartyl-tRNA(Asn)/glutamyl-tRNA(Gln) amidotransferase subunit B: 125851256; aspartyl-tRNA(Asn)/glutamyl-tRNA(Gln) amidotransferase subunit C: 125876181.
- L-Cysteine => L-Cysteinyl-tRNA(Cys). ATP + L-Cysteine + tRNA(Cys) <=> AMP + Diphosphate + L-Cysteinyl-tRNA(Cys) (R03650, EC 6.1.1.16). Catalysed by cysteinyl-tRNA synthetase: 125854858, 125867547.
- L-Glutamine => Glutaminyl-tRNA. ATP + L-Glutamine + tRNA(Gln) <=> AMP + Diphosphate + Glutaminyl-tRNA (R03652, EC 6.1.1.18). Catalysed by glutaminyl-tRNA synthetase: 125867096.
- Glutaminyl-tRNA => L-Glutamyl-tRNA(Gln). Glutaminyl-tRNA + L-Glutamate + Orthophosphate + ADP <=> L-Glutamyl-tRNA(Gln) + L-Glutamine + ATP + H2O (R03905, EC 6.3.5.7). Catalysed by aspartyl-tRNA(Asn)/glutamyl-tRNA(Gln) amidotransferase subunit A: 125865463; aspartyl-tRNA(Asn)/glutamyl-tRNA(Gln) amidotransferase subunit B: 125851256; aspartyl-tRNA(Asn)/glutamyl-tRNA(Gln) amidotransferase subunit C: 125876181.
- Glycine => Glycyl-tRNA(Gly). ATP + Glycine + tRNA(Gly) <=> AMP + Diphosphate + Glycyl-tRNA(Gly) (R03654, EC 6.1.1.14). Catalysed by glycyl-tRNA synthetase: 125844729, 125857452; glycyl-tRNA synthetase: 125862635.
- L-Histidine => L-Histidyl-tRNA(His). ATP + L-Histidine + tRNA(His) <=> AMP + Diphosphate + L-Histidyl-tRNA(His) (R03655, EC 6.1.1.21). Catalysed by histidyl-tRNA synthetase: 125858407, 125870461.
- L-Isoleucine => L-Isoleucyl-tRNA(Ile). ATP + L-Isoleucine + tRNA(Ile) <=> AMP + Diphosphate + L-Isoleucyl-tRNA(Ile) (R03656, EC 6.1.1.5). Catalysed by isoleucyl-tRNA synthetase: 125844140, 125853261.
- L-Leucine => L-Leucyl-tRNA. ATP + L-Leucine + tRNA(Leu) <=> AMP + Diphosphate + L-Leucyl-tRNA (R03657, EC 6.1.1.4). Catalysed by leucyl-tRNA synthetase: 125846416, 125848395, 125852430.
- L-Lysine => L-Lysyl-tRNA. ATP + L-Lysine + tRNA(Lys) <=> AMP + Diphosphate + L-Lysyl-tRNA (R03658, EC 6.1.1.6). Catalysed by lysyl-tRNA synthetase, class II: 125864738, 125872534, 125875141.
- L-Methionine => L-Methionyl-tRNA. ATP + L-Methionine + tRNA(Met) <=> AMP + Diphosphate + L-Methionyl-tRNA (R03659, EC 6.1.1.10). Catalysed by methionyl-tRNA synthetase: 125852450, 125868163, 125877881.
- L-Methionyl-tRNA + 10-Formyltetrahydrofolate <=> Tetrahydrofolate + N-Formylmethionyl-tRNA (R03940, EC 2.1.2.9). Catalysed by methionyl-tRNA formyltransferase: 125847586.
- L-Phenylalanine => L-Phenylalanyl-tRNA(Phe). ATP + L-Phenylalanine + tRNA(Phe) <=> AMP + Diphosphate + L-Phenylalanyl-tRNA(Phe) (R03660, EC 6.1.1.20). Catalysed by phenylalanyl-tRNA synthetase alpha chain: 125848751, 125865251, 125867535; phenylalanyl-tRNA synthetase beta chain: 125860559.
- L-Proline => L-Prolyl-tRNA(Pro). ATP + L-Proline + tRNA(Pro) <=> AMP + Diphosphate + L-Prolyl-tRNA(Pro) (R03661, EC 6.1.1.15). Catalysed by prolyl-tRNA synthetase: 125860192, 125867735, 125872438.
- L-Serine => L-Seryl-tRNA(Ser). ATP + L-Serine + tRNA(Ser) <=> AMP + Diphosphate + L-Seryl-tRNA(Ser) (R03662, EC 6.1.1.11). Catalysed by seryl-tRNA synthetase: 125852377, 125867952, 125871240, 125872384.
- L-Threonine => L-Threonyl-tRNA(Thr). ATP + L-Threonine + tRNA(Thr) <=> AMP + Diphosphate + L-Threonyl-tRNA(Thr) (R03663, EC 6.1.1.3). Catalysed by threonyl-tRNA synthetase: 125841231, 125867006, 125876103, 125876150.
- L-Tryptophan => L-Tryptophanyl-tRNA(Trp). ATP + L-Tryptophan + tRNA(Trp) <=> AMP + Diphosphate + L-Tryptophanyl-tRNA(Trp) (R03664, EC 6.1.1.2). Catalysed by tryptophanyl-tRNA synthetase: 125843257, 125862453.
- L-Valine => L-Valyl-tRNA(Val). ATP + L-Valine + tRNA(Val) <=> AMP + Diphosphate + L-Valyl-tRNA(Val) (R03665, EC 6.1.1.9). Catalysed by valyl-tRNA synthetase: 125861575, 125870813.
- L-Aspartate => L-Aspartyl-tRNA(Asp). tRNA(Asp) + L-Aspartate + ATP <=> L-Aspartyl-tRNA(Asp) + Diphosphate + AMP (R05577, EC 6.1.1.12). Catalysed by aspartyl-tRNA synthetase: 125867568; aspartyl-tRNA synthetase: 125867097.
- L-Glutamate => L-Glutamyl-tRNA(Glu). tRNA(Glu) + L-Glutamate + ATP <=> L-Glutamyl-tRNA(Glu) + Diphosphate + AMP (R05578, EC 6.1.1.17). Catalysed by glutamyl-tRNA synthetase: 125862624, 125877674.
- L-Serine => L-Seryl-tRNA(Sec). ATP + L-Serine + tRNA(Sec) <=> AMP + Diphosphate + L-Seryl-tRNA(Sec) (R08218, EC 6.1.1.11). Catalysed by seryl-tRNA synthetase: 125852377, 125867952, 125871240, 125872384.

## Other genes on the map
- trnR-ACG (39717282): tRNA Arg [K14219]
- trnR-ACG (39717298): tRNA Arg [K14219]
- trnN-GUU (39717283): tRNA Asn [K14220]
- trnN-GUU (39717297): tRNA Asn [K14220]
- trnD-GUC (39717207): tRNA Asp [K14221]
- trnC-GCA (39717204): tRNA Cys [K14222]
- trnQ-UUG (39717190): tRNA Gln [K14223]
- trnE-UUC (39717209): tRNA Glu [K14224]
- trnH-GUG (39717185): tRNA His [K14226]
- trnI-GAU (39717277): tRNA Ile [K14227]
- trnI-GAU (39717303): tRNA Ile [K14227]
- trnK-UUU (39717187): tRNA Lys [K14229]
- trnfM-CAU (39717216): tRNA Met [K14230]
- trnF-GAA (39717225): tRNA Phe [K14231]
- trnW-CCA (39717245): tRNA Trp [K14235]
- trnY-GUA (39717208): tRNA Tyr [K14236]
